A KEGG organism pathway
Organism: Shewanella alkalitolerans (Prokaryotes > Bacteria > other Gammaproteobacteria > Shewanella)
The steps and any description are KEGG's general ones. This genome's genes are matched to them by orthology.

[Genes]
- rpoB (K0J45_00795): DNA-directed RNA polymerase subunit beta [K03043; EC 2.7.7.6]
- rpoC (K0J45_00800): DNA-directed RNA polymerase subunit beta' [K03046; EC 2.7.7.6]
- rpoA (K0J45_00955): DNA-directed RNA polymerase subunit alpha [K03040; EC 2.7.7.6]
- rpoZ (K0J45_17950): DNA-directed RNA polymerase subunit omega [K03060; EC 2.7.7.6]

The pathway described above: RNA polymerase - Shewanella alkalitolerans
KEGG pathway shns03020
Class: Genetic Information Processing > Transcription
